EMBL GEMs Herbaspirillum chlorophenolicum CPW301: Central Metabolism
Organism: Herbaspirillum chlorophenolicum CPW301
3 reactions and 4 genes.
The model file names no subsystems; reactions are grouped by the subsystem or pathway that their identifiers have in BiGG, VMH, KEGG or MetaCyc, so a group may be only a fragment of its pathway.

- FAD + Glycerol 3-phosphate → Dihydroxyacetone phosphate + FADH2 in the cytosol. Glycerol-3-phosphate dehydrogenase (FAD) (EC 1.1.99.5), encoded by WP_050466155.1.
- Myo-Inositol + NAD+ → H+ + NADH + 2-Inosose in the cytosol. Inositol 2-dehydrogenase (EC 1.1.1.18), encoded by WP_050467246.1.
- Acetoacetate + Succinyl-CoA → Acetoacetyl-CoA + Succinate in the cytosol. 3-oxoacid CoA-transferase (Succinyl-CoA: acetoacetate) (EC 2.8.3.5), encoded by WP_050467468.1 or (WP_050467468.1 and WP_050467469.1).